Regulatory network of nutrient accumulation

Organism: Ananas comosus
Source: Plant Reactome R-ACO-9626305

Inferred computationally, by protein orthology, from the curated rice pathway; names of forms and residue numbers follow that pathway's proteins.

Part of: Seed development
Sub-pathways:
- Starch biosynthesis

Steps (the source gives no order; links and order are inferred where one step's product is used by another):

Step 1. Physical interaction of GPA3 with VPS9A
Reaction: Aco023494.1.path1 [trans-Golgi network membrane] + Aco024579.1.path1 [cytosol] => GPA3-VPS9a complex [trans-Golgi network membrane]
Where:
  GPA3-VPS9a complex = complex of Aco023494.1.path1, Aco024579.1.path1
Leads to: step 2, step 3

Step 2. Conversion of Rab5a:GDP into Rab5a:GTP
Reaction: Rab5a:GDP [Golgi-associated vesicle] + GTP [cytosol] => Rab5a:GTP [Golgi-associated vesicle] + GDP [cytosol]
Activated by: GPA3-VPS9a complex [trans-Golgi network membrane]
Where:
  Rab5a:GDP = complex of Aco005016.1.path1, GDP
  Rab5a:GTP = complex of Aco005016.1.path1, GTP
Leads to: step 3

Step 3. Physical interaction of GPA3 with Rab5a via VPS9a
Reaction: GPA3-VPS9a complex [trans-Golgi network membrane] + Rab5a:GTP [Golgi-associated vesicle] => GPA3-VPS9a-Rab5a:GTP [Golgi-associated vesicle]
Where:
  GPA3-VPS9a-Rab5a:GTP = complex of GPA3-VPS9a complex, Rab5a:GTP

Step 4. Synthesis of highly branched alpha-glucan
Reaction: a 1,4-alpha-D-glucan => a 1,4-alpha-D-glucan
Compartment: plastid stroma
Catalyst: BE, 1,4-alpha-glucan branching enzyme activity (EC 2.4.1.18)
Where:
  a 1,4-alpha-D-glucan = (1->4)-alpha-D-glucan
  BE = any of LOC109729018, LOC109726680
Leads to: step 5

Step 5. Synthesis of amylose
Reaction: ADP-alpha-D-glucose + a 1,4-alpha-D-glucan => ADP + amylose
Compartment: plastid stroma
Catalyst: Homologues of WAXY, alpha-1,4-glucan glucosyltransferase (NDP-glucose donor) activity (EC 2.4.1.242)
Where:
  ADP-alpha-D-glucose = ADP alpha-D-glucoside
  Homologues of WAXY = any of Aco027840.1.path1, Aco026355.1.path1, Aco023992.1.path1
Leads to: step 6

Step 6. Conversion of amylose to amylopectin
Reaction: amylose => amylopectin
Compartment: plastid stroma

Genes (sub-pathways included) (22): Aco000707.1.path1, Aco005016.1.path1, Aco006199.1.path1, Aco008436.1.path1, Aco009063.1.path1, Aco010848.1.path1, Aco013633.1.path1, Aco018422.1.path1, Aco023494.1.path1, Aco023992.1.path1, Aco024579.1.path1, Aco026355.1.path1, Aco027840.1.path1, LOC109711029, LOC109715399, LOC109717278, LOC109720451, LOC109720733, LOC109721327, LOC109721479, LOC109726680, LOC109729018